Organism: Erigeron canadensis
Source: MapMan bin assignment (PLAZA 5.0)

Genes assigned to this bin (6):
ECA233G4433 ECA234G2474 ECA236G1916 ECA238G2339 ECA246G2151 ECA247G1738

MapMan bin: Cell cycle organisation > cytokinesis > preprophase microtubule organization > TON1-TRM-PP2A (TTP) preprophase band formation complex > catalytic component PP2A-phosphatase
Identifier: 13.4.1.2.3
Parent bin: Cell cycle organisation > cytokinesis > preprophase microtubule organization > TON1-TRM-PP2A (TTP) preprophase band formation complex
